(S)-allantoin degradation in Anopheles stephensi

Class: Nitrogen metabolism. Proteins placed by automatic annotation (unreviewed entries).

Sub-pathway: allantoate from (S)-allantoin
Step 1 of 1: allantoinase (EC 3.5.2.5). Genes: ASTEI01103 (A0A182XY17)
  (S)-allantoin + H2O = allantoate + H(+) [RHEA:17029]
